Reactions with no subsystem in Jeotgalicoccus saudimassiliensis 13MG44 air
Subsystem of EMBL GEMs Jeotgalicoccus saudimassiliensis 13MG44 air, a genome-scale metabolic model of Jeotgalicoccus saudimassiliensis 13MG44 air. It holds 12 reactions and 8 genes.

reaction | equation | compartment | EC | gene rule | PMID
ALCD3: Alcohol dehydrogenase (propanol) | NAD+ + 1-Propanol <=> H+ + NADH + Propanal | cytosol | 1.1.1.202 | WP_035811287.1 | -
CYSTS_2: Cystathionine b synthase | L-Homocysteine + L-Serine => H2O + L Cystathionine | cytosol | - | - | -
CYSTGL_1: Cystathionine g lyase | H2O + L Cystathionine => 2-Oxobutanoate + L-Cysteine + Ammonium | cytosol | - | - | -
SCYSSL_1: SCYSSL | 2 Reduced glutathione + S-Sulfo-L-cysteine <=> L-Cysteine + Oxidized glutathione + H+ + Sulfite | cytosol | - | - | -
Growth: Biomass reaction | 0.000215957 10-Formyltetrahydrofolate + 0.497466 L-Alanine + 0.000215957 S-Adenosyl-L-methionine + 0.286451 L-Arginine + 0.233442 L-Asparagine + 0.233442 L-Aspartate + 52.4155 ATP + 0.00504062 Calcium + 0.00504062 Chloride + 0.000557809 CoA + 9.68419e-05 Co2+ + 0.129292 CTP + 0.000686609 Cu2+ + 0.0886878 L-Cysteine + 0.0253397 DATP + 0.0261638 DCTP + 0.0261638 DGTP + 0.0253397 DTTP + 0.000215957 FAD + 0.00650293 Fe2+ + 0.00756142 Fe3+ + 0.254849 L-Glutamine + 0.254849 L-Glutamate + 0.59329 Glycine + 0.208303 GTP + 47.0666 H2O + 0.0917461 L-Histidine + 0.281354 L-Isoleucine + 0.189029 Potassium + 0.436303 L-Leucine + 0.332324 L-Lysine + 0.148832 L-Methionine + 0.00840103 Magnesium + 0.000215957 5,10-Methylenetetrahydrofolate + 0.000669178 Mn2+ + 9.68419e-05 Menaquinol 8 + 0.00177318 NAD+ + 0.000432883 NADP+ + 0.179414 L-Phenylalanine + 0.214074 L-Proline + 0.000215957 Pyridoxal 5'-phosphate + 0.000215957 Riboflavin + 0.208977 L-Serine + 0.004201 Sulfate + 0.000215957 5,6,7,8-Tetrahydrofolate + 0.000215957 Thiamine diphosphate + 0.245675 L-Threonine + 0.0550478 L-Tryptophan + 0.133541 L-Tyrosine + 0.0968419 Undecaprenyl-diphospho-N-acetylmuramoyl-(N-acetylglucosamine)-L-ala-D-glu-meso-2,6-diaminopimeloyl-D-ala-D-ala + 0.139553 UTP + 0.409798 L-Valine + 0.000330231 Zinc => 52.2462 ADP + 52.2462 H+ + 52.242 Phosphate + 0.749462 Diphosphate | cytosol | - | - | -
FLDO: NAD(P)H-flavin oxidoreductase | Reduced FMN + NADP+ => FMN + H+ + NADPH | cytosol | 1.5.1.39 | WP_035810402.1 | -
GTHPe_1: Glutathione peroxidase | Oxidized glutathione + 2 H2O <=> 2 Reduced glutathione + Hydrogen peroxide | extracellular space | - | WP_035808228.1 | -
HOPNTAL3 | 4-Hydroxy-2-oxopentanoate => Acetaldehyde + Pyruvate | cytosol | 4.1.3.39 | - | -
KARA1i: Acetohydroxy acid isomeroreductase | (S)-2-Acetolactate + H+ + NADPH => (R)-2,3-Dihydroxy-3-methylbutanoate + NADP+ | cytosol | 1.1.1.86 | WP_035807917.1 | -
NCTPPRT: Nicotinate phosphoribosyltransferase | Nicotinate D-ribonucleotide + Diphosphate <=> H+ + Nicotinate + 5-Phospho-alpha-D-ribose 1-diphosphate | cytosol | - | WP_035811236.1 | -
NOX: NADH oxidase | H+ + NADH + O2 => Hydrogen peroxide + NAD+ | cytosol | 1.6.3.3 | WP_035810122.1 and WP_074431623.1 | -
PGM_1: Phosphoglycerate mutase | 3-Phospho-D-glycerate <=> D-Glycerate 2-phosphate | cytosol | 5.4.2.12 | WP_035807538.1 | -

Genes: WP_035811287.1, WP_035810402.1, WP_035808228.1, WP_035807917.1, WP_035811236.1, WP_035810122.1, WP_074431623.1, WP_035807538.1